Organism: Marchantia polymorpha
Source: MapMan bin assignment (MapMan store resource 538)

Genes assigned to this bin (1):
- mapoly0165s0012

MapMan bin: Protein biosynthesis > ribosome biogenesis > small ribosomal subunit (SSU) > SSU processome > pre-40S ribosomal subunit nuclear assembly > UtpB module > assembly factor (UTP6)
Identifier: 17.1.3.2.1.3.6
Parent bin: Protein biosynthesis > ribosome biogenesis > small ribosomal subunit (SSU) > SSU processome > pre-40S ribosomal subunit nuclear assembly > UtpB module
